Pathway: Pentose phosphate pathway - Penicillium psychrofluorescens
KEGG pathway ppsf00030
Organism: Penicillium psychrofluorescens (Eukaryotes > Fungi > Ascomycetes > Eurotiomycetes)
Genes are placed on KEGG's reference pathway by orthology. The organism may not use every step.
Only part of this genome's gene assignments is listed here.
Class: Metabolism > Carbohydrate metabolism

Pentose phosphate pathway, oxidative phase, glucose-6P => ribulose-5P (module M00006, complete in this genome)
1. beta-D-Glucose 6-phosphate => D-Glucono-1,5-lactone 6-phosphate. beta-D-Glucose 6-phosphate + NADP+ <=> D-Glucono-1,5-lactone 6-phosphate + NADPH + H+ (R02736, EC 1.1.1.363, 1.1.1.49). Catalysed by glucose-6-phosphate 1-dehydrogenase: PFLUO_LOCUS392 (300789697). Alternatively: beta-D-Glucose 6-phosphate + NAD+ <=> D-Glucono-1,5-lactone 6-phosphate + NADH + H+ (R10907, EC 1.1.1.363). Catalysed by glucose-6-phosphate 1-dehydrogenase: PFLUO_LOCUS392.
2. D-Glucono-1,5-lactone 6-phosphate => 6-Phospho-D-gluconate. D-Glucono-1,5-lactone 6-phosphate + H2O <=> 6-Phospho-D-gluconate (R02035, EC 3.1.1.31). Catalysed by 6-phosphogluconolactonase: PFLUO_LOCUS7139 (300793273).
3. 6-Phospho-D-gluconate => D-Ribulose 5-phosphate. 6-Phospho-D-gluconate + NADP+ <=> D-Ribulose 5-phosphate + CO2 + NADPH + H+ (R01528, EC 1.1.1.44). Catalysed by 6-phosphogluconate dehydrogenase: PFLUO_LOCUS133 (300786820), PFLUO_LOCUS3011 (300788689), PFLUO_LOCUS4743 (300790612). Alternatively: 6-Phospho-D-gluconate + NAD+ <=> D-Ribulose 5-phosphate + CO2 + NADH + H+ (R10221, EC 1.1.1.343). Catalysed by 6-phosphogluconate dehydrogenase: PFLUO_LOCUS133, PFLUO_LOCUS3011, PFLUO_LOCUS4743.

Pentose phosphate pathway, non-oxidative phase, fructose-6P => ribose-5P (module M00007, complete in this genome)
1. D-Fructose 6-phosphate + D-Glyceraldehyde 3-phosphate <=> D-Erythrose 4-phosphate + D-Xylulose 5-phosphate (R01067, EC 2.2.1.1). Catalysed by transketolase: tktA (300791388).
2. D-Erythrose 4-phosphate + D-Fructose 6-phosphate <=> Sedoheptulose 7-phosphate + D-Glyceraldehyde 3-phosphate. Sedoheptulose 7-phosphate + D-Glyceraldehyde 3-phosphate <=> D-Erythrose 4-phosphate + D-Fructose 6-phosphate (R08575, EC 2.2.1.2). Catalysed by transaldolase: PFLUO_LOCUS5472 (300791421), PFLUO_LOCUS6309 (300792351), PFLUO_LOCUS7571 (300793753).
3. Sedoheptulose 7-phosphate + D-Glyceraldehyde 3-phosphate <=> D-Ribose 5-phosphate + D-Xylulose 5-phosphate (R01641, EC 2.2.1.1). Catalysed by transketolase: tktA.
4. D-Xylulose 5-phosphate <=> D-Ribulose 5-phosphate. Reaction R01529.
5. D-Ribulose 5-phosphate <=> D-Ribose 5-phosphate. D-Ribose 5-phosphate <=> D-Ribulose 5-phosphate (R01056, EC 5.3.1.6). Catalysed by ribose 5-phosphate isomerase A: PFLUO_LOCUS7410 (300793575); ribose 5-phosphate isomerase B: PFLUO_LOCUS3908 (300789684).

Pentose phosphate pathway (Pentose phosphate cycle) (module M00004, partly present)
1. beta-D-Glucose 6-phosphate => D-Glucono-1,5-lactone 6-phosphate. Reaction R02736 (PFLUO_LOCUS392), as in step 1 of module M00006. Alternatively: Reaction R10907 (PFLUO_LOCUS392), as in step 1 of module M00006.
2. D-Glucono-1,5-lactone 6-phosphate => 6-Phospho-D-gluconate. Reaction R02035 (PFLUO_LOCUS7139), as in step 2 of module M00006.
3. 6-Phospho-D-gluconate => D-Ribulose 5-phosphate. Reaction R01528 (PFLUO_LOCUS133, PFLUO_LOCUS3011, PFLUO_LOCUS4743), as in step 3 of module M00006. Alternatively: Reaction R10221 (PFLUO_LOCUS133, PFLUO_LOCUS3011, PFLUO_LOCUS4743), as in step 3 of module M00006.
4. D-Ribulose 5-phosphate <=> D-Xylulose 5-phosphate. Reaction R01529.
5. From the product of step 3: D-Ribulose 5-phosphate <=> D-Ribose 5-phosphate. Reaction R01056 (PFLUO_LOCUS7410, PFLUO_LOCUS3908), as in step 5 of module M00007.
6. D-Ribose 5-phosphate + D-Xylulose 5-phosphate <=> Sedoheptulose 7-phosphate + D-Glyceraldehyde 3-phosphate. Reaction R01641 (tktA), as in step 3 of module M00007.
7. Sedoheptulose 7-phosphate + D-Glyceraldehyde 3-phosphate <=> D-Erythrose 4-phosphate + D-Fructose 6-phosphate. Reaction R08575 (PFLUO_LOCUS5472, PFLUO_LOCUS6309, PFLUO_LOCUS7571), as in step 2 of module M00007.
8. D-Erythrose 4-phosphate + D-Xylulose 5-phosphate <=> D-Fructose 6-phosphate + D-Glyceraldehyde 3-phosphate. Reaction R01067 (tktA), as in step 1 of module M00007.
9. D-Fructose 6-phosphate <=> alpha-D-Glucose 6-phosphate. alpha-D-Glucose 6-phosphate <=> D-Fructose 6-phosphate (R13199, EC 5.3.1.9). Catalysed by glucose-6-phosphate isomerase: PFLUO_LOCUS3750 (300789509).
10. alpha-D-Glucose 6-phosphate <=> beta-D-Glucose 6-phosphate (R02739, EC 5.3.1.9). Catalysed by glucose-6-phosphate isomerase: PFLUO_LOCUS3750.

Formaldehyde assimilation, ribulose monophosphate pathway (module M00345, partly present)
1. D-Ribulose 5-phosphate + Formaldehyde <=> D-arabino-Hex-3-ulose 6-phosphate. Reaction R05338.
2. D-arabino-Hex-3-ulose 6-phosphate <=> D-Fructose 6-phosphate. Reaction R05339.
3. D-Fructose 6-phosphate => D-Fructose 1,6-bisphosphate. ATP + D-Fructose 6-phosphate <=> ADP + D-Fructose 1,6-bisphosphate (R00756, EC 2.7.1.11). Catalysed by 6-phosphofructokinase 1: PFLUO_LOCUS5824 (300791812).
4. D-Fructose 1,6-bisphosphate <=> D-Glyceraldehyde 3-phosphate. D-Fructose 1,6-bisphosphate <=> Glycerone phosphate + D-Glyceraldehyde 3-phosphate (R01068, EC 4.1.2.13). Catalysed by fructose-bisphosphate aldolase, class II: PFLUO_LOCUS2157 (300787739), PFLUO_LOCUS2589 (300788218), PFLUO_LOCUS6139 (300792162), PFLUO_LOCUS6776 (300792869).

Further reactions
* D-Ribose 5-phosphate <=> 5-Phospho-alpha-D-ribose 1-diphosphate. ATP + D-Ribose 5-phosphate <=> AMP + 5-Phospho-alpha-D-ribose 1-diphosphate (R01049, EC 2.7.6.1). Catalysed by ribose-phosphate pyrophosphokinase: PFLUO_LOCUS1667 (300787194), PFLUO_LOCUS8341 (300794609), PFLUO_LOCUS9396 (300795780).
* D-Xylulose 5-phosphate => D-Glyceraldehyde 3-phosphate. D-Xylulose 5-phosphate + Orthophosphate <=> Acetyl phosphate + D-Glyceraldehyde 3-phosphate + H2O (R01621, EC 4.1.2.9). Catalysed by xylulose-5-phosphate/fructose-6-phosphate phosphoketolase: PFLUO_LOCUS1774 (300787313).
* D-Fructose 1,6-bisphosphate => D-Fructose 6-phosphate. D-Fructose 1,6-bisphosphate + H2O <=> D-Fructose 6-phosphate + Orthophosphate (R00762, EC 3.1.3.11). Catalysed by fructose-1,6-bisphosphatase I: fbp1 (300795348).
* alpha-D-Glucose 6-phosphate <=> beta-D-Fructose 6-phosphate (R02740, EC 5.3.1.9). Catalysed by glucose-6-phosphate isomerase: PFLUO_LOCUS3750.
* D-Gluconic acid => 6-Phospho-D-gluconate. ATP + D-Gluconic acid <=> ADP + 6-Phospho-D-gluconate (R01737, EC 2.7.1.12). Catalysed by gluconokinase: PFLUO_LOCUS65 (300792562).
* D-Glucono-1,5-lactone => D-Gluconic acid. D-Glucono-1,5-lactone + H2O <=> D-Gluconic acid (R01519, EC 3.1.1.17). Catalysed by gluconolactonase: PFLUO_LOCUS2295 (300787892), PFLUO_LOCUS8281 (300794542).
* D-Ribose <=> D-Ribose 5-phosphate. ATP + D-Ribose <=> ADP + D-Ribose 5-phosphate (R01051, EC 2.7.1.15). Catalysed by ribokinase: PFLUO_LOCUS1475 (300786981), PFLUO_LOCUS5703 (300791678).
* alpha-D-Ribose 1-phosphate <=> D-Ribose 5-phosphate (R01057, EC 5.4.2.2). Catalysed by phosphoglucomutase: PFLUO_LOCUS484 (300790719), pgmA (300792888).
* beta-D-Glucose => D-Glucono-1,5-lactone. beta-D-Glucose + Oxygen <=> D-Glucono-1,5-lactone + Hydrogen peroxide (R01522, EC 1.1.3.4). Catalysed by glucose oxidase: PFLUO_LOCUS4143 (300789946).
* Deoxyribose <=> 2-Deoxy-D-ribose 5-phosphate. 2-Deoxy-D-ribose 5-phosphate + ADP <=> Deoxyribose + ATP (R02750, EC 2.7.1.15). Catalysed by ribokinase: PFLUO_LOCUS1475, PFLUO_LOCUS5703.

Modules complete in this genome
* PRPP biosynthesis, ribose-5P => PRPP (M00005)
* Pentose phosphate pathway, oxidative phase, glucose-6P => ribulose-5P (M00006)
* Pentose phosphate pathway, non-oxidative phase, fructose-6P => ribose-5P (M00007)
